EMBL GEMs Kiritimatiella glycovorans L21 Fru AB: Arginine and proline metabolism
Organism: Kiritimatiella glycovorans L21 Fru AB
24 reactions and 15 genes.
The model file names no subsystems; reactions are grouped by the subsystem or pathway that their identifiers have in BiGG, VMH, KEGG or MetaCyc, so a group may be only a fragment of its pathway.

1. 4-aminobutyrate transaminase, EC 2.6.1.19
   4-Aminobutanoate + 2-Oxoglutarate → L-Glutamate + Succinic semialdehyde  (cytosol)
   Genes: WP_052882935.1

2. N-acetylglutamate synthase, EC 2.3.1.1
   Acetyl-CoA + L-Glutamate → N-Acetyl-L-glutamate + CoA + H+  (cytosol)
   Genes: WP_052881124.1

3. Acetylglutamate kinase, EC 2.7.2.8
   N-Acetyl-L-glutamate + ATP → N-Acetyl-L-glutamyl 5-phosphate + ADP  (cytosol)
   Genes: WP_052881125.1

4. N-acetyl-g-glutamyl-phosphate reductase, EC 1.2.1.38
   N-Acetyl-L-glutamate 5-semialdehyde + NADP+ + Phosphate ⇌ N-Acetyl-L-glutamyl 5-phosphate + H+ + NADPH  (cytosol)
   Genes: WP_082116396.1

5. Acetylornithine transaminase, EC 2.6.1.11
   N2-Acetyl-L-ornithine + 2-Oxoglutarate ⇌ N-Acetyl-L-glutamate 5-semialdehyde + L-Glutamate  (cytosol)
   Genes: WP_052882935.1

6. N-acetylornithine deacetylase
   N-Acetyl-L-glutamate 5-semialdehyde + H2O → Acetate + L-Glutamate 5-semialdehyde  (cytosol)
   Genes: WP_052882181.1

7. L-glutamate 5-semialdehyde dehydratase (spontaneous)
   L-Glutamate 5-semialdehyde → 1-Pyrroline-5-carboxylate + H+ + H2O  (cytosol)
   Genes: none (spontaneous)

8. Pyrroline-5-carboxylate reductase, EC 1.5.1.2
   1-Pyrroline-5-carboxylate + 2 H+ + NADPH → NADP+ + L-Proline  (cytosol)
   Genes: WP_052881662.1

9. Pyrroline-5-carboxylate reductase(nadh), EC 1.5.99.8
   1-Pyrroline-5-carboxylate + 2 H+ + NADH → NAD+ + L-Proline  (cytosol)
   Genes: WP_052881662.1

10. Glutamate 5-kinase, EC 2.7.2.11
   ATP + L-Glutamate → ADP + L-Glutamate 5-phosphate  (cytosol)
   Genes: WP_096335100.1

11. Glutamate-5-semialdehyde dehydrogenase, EC 1.2.1.41
   L-Glutamate 5-phosphate + H+ + NADPH → L-Glutamate 5-semialdehyde + NADP+ + Phosphate  (cytosol)
   Genes: WP_052882511.1

12. Acetylornithine deacetylase, EC 3.5.1.16
   N2-Acetyl-L-ornithine + H2O → Acetate + Ornithine  (cytosol)
   Genes: WP_052882181.1

13. Ornithine carbamoyltransferase, EC 2.1.3.3
   Carbamoyl phosphate + Ornithine ⇌ L-Citrulline + H+ + Phosphate  (cytosol)
   Genes: WP_052881134.1

14. Argininosuccinate synthase, EC 6.3.4.5
   L-Aspartate + ATP + L-Citrulline → AMP + N(omega)-(L-Arginino)succinate + H+ + Diphosphate  (cytosol)
   Genes: WP_052881126.1

15. Argininosuccinate lyase, EC 4.3.2.1
   N(omega)-(L-Arginino)succinate ⇌ L-Arginine + Fumarate  (cytosol)
   Genes: WP_052881838.1

16. Arginine decarboxylase, EC 4.1.1.19
   L-Arginine + H+ → Agmatine + CO2  (cytosol)
   Genes: WP_052882016.1

17. Agmatinase, EC 3.5.3.11
   Agmatine + H2O → Putrescine + Urea  (cytosol)
   Genes: WP_052882013.1

18. Arginine succinyltransferase, EC 2.3.1.109
   L-Arginine + Succinyl-CoA → CoA + H+ + N2-Succinyl-L-arginine  (cytosol)

19. Succinylarginine dihydrolase, EC 3.5.3.23
   2 H+ + 2 H2O + N2-Succinyl-L-arginine → CO2 + 2 Ammonium + N2-Succinyl-L-ornithine  (cytosol)
   Genes: WP_052882935.1

20. Succinylornithine transaminase, EC 2.6.1.81
   2-Oxoglutarate + N2-Succinyl-L-ornithine → L-Glutamate + N2-Succinyl-L-glutamate 5-semialdehyde  (cytosol)
   Genes: WP_052882935.1

21. Succinylglutamic semialdehyde dehydrogenase, EC 1.2.1.71
   H2O + NAD+ + N2-Succinyl-L-glutamate 5-semialdehyde → 2 H+ + NADH + N2-Succinyl-L-glutamate  (cytosol)

22. Succinylglutamate desuccinylase, EC 3.5.1.96
   H2O + N2-Succinyl-L-glutamate → L-Glutamate + Succinate  (cytosol)

23. Ornithine transaminase, EC 2.6.1.13
   2-Oxoglutarate + Ornithine → L-Glutamate + L-Glutamate 5-semialdehyde  (cytosol)
   Genes: WP_052882935.1

24. Carbamoyl-phosphate synthase (glutamine-hydrolysing), EC 6.3.5.5
   2 ATP + L-Glutamine + H2O + Bicarbonate → 2 ADP + Carbamoyl phosphate + L-Glutamate + 2 H+ + Phosphate  (cytosol)
   Genes: WP_052881509.1 or (WP_052881509.1 and WP_052882961.1)